Nucleotides and nucleic acids in Lactobacillus fructivorans ATCC 27394
Subsystem of EMBL GEMs Lactobacillus fructivorans ATCC 27394, a genome-scale metabolic model of Lactobacillus fructivorans ATCC 27394. It holds 10 reactions and 3 genes.
The model file names no subsystems; reactions are grouped by the subsystem or pathway that their identifiers have in BiGG, VMH, KEGG or MetaCyc, so a group may be only a fragment of its pathway.

reaction | equation | compartment | EC | gene rule | PMID
3  nucleotidase  3  AMP | H2O + 3'-AMP => Adenosine + Phosphate | cytosol | 3.1.3.6 | WP_056998401.1 | -
3  nucleotidase  3  UMP | H2O + 3'-UMP => Phosphate + Uridine | cytosol | 3.1.3.6 | WP_056998401.1 | -
3  nucleotidase  3  cMP | H2O + 3'-cmp => Cytidine + Phosphate | cytosol | 3.1.3.6 | WP_056998401.1 | -
3  nucleotidase  guanosine 3  phosphate | H2O + 3'-GMP => Guanosine + Phosphate | cytosol | 3.1.3.6 | WP_056998401.1 | -
Deoxycytidine kinase | ATP + Deoxycytidine => ADP + DCMP + H+ | cytosol | 2.7.1.145, 2.7.1.213, 2.7.1.74 | WP_056998520.1 | -
NAD kinase  GTP | GTP + Nicotinamide adenine dinucleotide => GDP + H+ + Nicotinamide adenine dinucleotide phosphate | cytosol | 2.7.1.23 | LfDm3_RS03615 | -
NAD kinase  dATP | DATP + Nicotinamide adenine dinucleotide => DADP + H+ + Nicotinamide adenine dinucleotide phosphate | cytosol | 2.7.1.23 | LfDm3_RS03615 | -
NAD kinase  dGTP | DGTP + Nicotinamide adenine dinucleotide => DGDP + H+ + Nicotinamide adenine dinucleotide phosphate | cytosol | 2.7.1.23 | LfDm3_RS03615 | -
NAD kinase  dCTP | DCTP + Nicotinamide adenine dinucleotide => DCDP + H+ + Nicotinamide adenine dinucleotide phosphate | cytosol | 2.7.1.23 | LfDm3_RS03615 | -
NAD kinase  dTTP | DTTP + Nicotinamide adenine dinucleotide => DTDP + H+ + Nicotinamide adenine dinucleotide phosphate | cytosol | 2.7.1.23 | LfDm3_RS03615 | -